Cell cycle organisation > mitosis and meiosis > meiotic recombination > meiotic crossover > class I interference-sensitive crossover pathway > accessory protein (BVF1)
Pisum sativum, MapMan bin assignment (PLAZA 5.0)

Identifier: 13.3.5.5.1.9
Parent bin: Cell cycle organisation > mitosis and meiosis > meiotic recombination > meiotic crossover > class I interference-sensitive crossover pathway

Genes assigned to this bin (1):
- Psat3g064520
